Lipid IV(A) biosynthesis in Helicobacter jaachi

Class: Glycolipid biosynthesis. Proteins placed by automatic annotation (unreviewed entries).

Sub-pathway: lipid IV(A) from (3R)-3-hydroxytetradecanoyl-[acyl-carrier-protein] and UDP-N-acetyl-alpha-D-glucosamine
Step 2 of 6: UDP-3-O-acyl-N-acetylglucosamine deacetylase (EC 3.5.1.108). Genes: lpxC (LS71_006250, A0A4U8T983)
  a UDP-3-O-[(3R)-3-hydroxyacyl]-N-acetyl-alpha-D-glucosamine + H2O = a UDP-3-O-[(3R)-3-hydroxyacyl]-alpha-D-glucosamine + acetate [RHEA:67816]
Step 6 of 6: tetraacyldisaccharide 4'-kinase (EC 2.7.1.130). Genes: lpxK (LS71_006365, A0A4U8T9K6)
  a lipid A disaccharide + ATP = a lipid IVA + ADP + H(+) [RHEA:67840]
